MapMan bin: Lipid metabolism > glycerolipid biosynthesis > phosphatidylethanolamine > mitochondrial phosphatidylserine decarboxylation pathway > phosphatidylserine decarboxylase
Species: Petunia axillaris
Database: MapMan bin assignment (PLAZA 5.0)
Identifier: 5.2.4.3.3
Parent bin: Lipid metabolism > glycerolipid biosynthesis > phosphatidylethanolamine > mitochondrial phosphatidylserine decarboxylation pathway

Genes assigned to this bin (1):
- Peaxi162Scf01022g00324
